Organism: Indibacter alkaliphilus LW1. Proteins placed by automatic annotation (unreviewed entries).

Sub-pathway: 7,8-dihydroneopterin triphosphate from GTP
Step 1 of 1: GTP cyclohydrolase I (EC 3.5.4.16). Genes: folE (A33Q_2069, S2DCV6)
  GTP + H2O = 7,8-dihydroneopterin 3'-triphosphate + formate + H(+) [RHEA:17473]

Pathway: 7,8-dihydroneopterin triphosphate biosynthesis (cofactor biosynthesis) in Indibacter alkaliphilus LW1.
